# DNA damage response > nucleotide excision repair (NER)

Organism: Davidia involucrata
Source: MapMan bin assignment (PLAZA 5.0)

DNA damage response > nucleotide excision repair (NER) > global genome nucleotide excision repair (GG-NER) (4):
- Dinv14441
- Dinv16573
- Dinv28205
- Dinv32197

DNA damage response > nucleotide excision repair (NER) > transcription-coupled nucleotide excision repair (TC-NER) (12):
Dinv11911, Dinv25089, Dinv30120, Dinv32596, Dinv30117, Dinv18873, Dinv35119, Dinv34639, Dinv32145, Dinv39223, Dinv30119, Dinv06466

DNA damage response > nucleotide excision repair (NER) > multi-functional TFIIh complex (16):
Dinv40895, Dinv09756, Dinv00491, Dinv10413, Dinv43277, Dinv37619, Dinv40543, Dinv41344, Dinv10375, Dinv07241, Dinv34746, Dinv30520, Dinv09444, Dinv08998, Dinv42823, Dinv07544

DNA damage response > nucleotide excision repair (NER) > XPF-ERCC1 DNA repair endonuclease complex (2):
Dinv25138, Dinv23970

DNA damage response > nucleotide excision repair (NER) > DNA repair endonuclease (XPG) (1):
- Dinv35039

Identifier: 14.6
Parent bin: DNA damage response
Child terms with annotated genes: DNA damage response > nucleotide excision repair (NER) > global genome nucleotide excision repair (GG-NER) (4); DNA damage response > nucleotide excision repair (NER) > transcription-coupled nucleotide excision repair (TC-NER) (12); DNA damage response > nucleotide excision repair (NER) > multi-functional TFIIh complex (16); DNA damage response > nucleotide excision repair (NER) > XPF-ERCC1 DNA repair endonuclease complex (2); DNA damage response > nucleotide excision repair (NER) > DNA repair endonuclease (XPG) (1)
